# Peptidoglycan biosynthesis - Corynebacterium pseudokroppenstedtii
KEGG pathway cpsk00550
Organism: Corynebacterium pseudokroppenstedtii (Prokaryotes > Bacteria > Actinomycetota > Corynebacterium)
Derived from the reference map by orthology, which does not show that the pathway is active here.
Only part of this genome's gene assignments is listed here.
Class: Metabolism > Glycan biosynthesis and metabolism

Peptidoglycan is a macromolecule made of long aminosugar strands cross-linked by short peptides. It forms the cell wall in bacteria surrounding the cytoplasmic membrane. The glycan strands are typically comprised of repeating N-acetylglucosamine (GlcNAc) and N-acetylmuramic acid (MurNAc) disaccharides. Each MurNAc is linked to a peptide of three to five amino acid residues. Disaccharide subunits are first assembled on the cytoplasmic side of the bacterial membrane on a polyisoprenoid anchor (lipid I and II). Polymerization of disaccharide subunits by transglycosylases and cross-linking of glycan strands by transpeptidases occur on the other side of the membrane. Bacterial cell wall biosynthesis inhibitors form a major class of antibiotics.

Reactions:
* UDP-N-acetyl-alpha-D-glucosamine => UDP-N-acetyl-3-(1-carboxyvinyl)-D-glucosamine. Phosphoenolpyruvate + UDP-N-acetyl-alpha-D-glucosamine <=> UDP-N-acetyl-3-(1-carboxyvinyl)-D-glucosamine + Orthophosphate (R00660, EC 2.5.1.7). Catalysed by UDP-N-acetylglucosamine 1-carboxyvinyltransferase: murA (Q0N40_02465).
* UDP-N-acetylmuramate => UDP-N-acetylmuramoyl-L-alanine. ATP + UDP-N-acetylmuramate + L-Alanine <=> ADP + Orthophosphate + UDP-N-acetylmuramoyl-L-alanine (R03193, EC 6.3.2.8). Catalysed by UDP-N-acetylmuramate--alanine ligase: murC (Q0N40_04060).
* UDP-N-acetylmuramoyl-L-alanine => UDP-N-acetylmuramoyl-L-alanyl-D-glutamate. ATP + UDP-N-acetylmuramoyl-L-alanine + D-Glutamate <=> ADP + Orthophosphate + UDP-N-acetylmuramoyl-L-alanyl-D-glutamate (R02783, EC 6.3.2.9). Catalysed by UDP-N-acetylmuramoylalanine--D-glutamate ligase: murD (Q0N40_04045).
* UDP-N-acetylmuramoyl-L-alanyl-gamma-D-glutamyl-L-lysine + D-Alanyl-D-alanine => UDPMurNAc(oyl-L-Ala-D-gamma-Glu-L-Lys-D-Ala-D-Ala). ATP + UDP-N-acetylmuramoyl-L-alanyl-gamma-D-glutamyl-L-lysine + D-Alanyl-D-alanine <=> ADP + Orthophosphate + UDPMurNAc(oyl-L-Ala-D-gamma-Glu-L-Lys-D-Ala-D-Ala) (R04573, EC 6.3.2.10). Catalysed by UDP-N-acetylmuramoyl-tripeptide--D-alanyl-D-alanine ligase: murF (Q0N40_04035).
* UDPMurNAc(oyl-L-Ala-D-gamma-Glu-L-Lys-D-Ala-D-Ala) + di-trans,poly-cis-Undecaprenyl phosphate => MurAc(oyl-L-Ala-D-gamma-Glu-L-Lys-D-Ala-D-Ala)-diphospho-undecaprenol. UDPMurNAc(oyl-L-Ala-D-gamma-Glu-L-Lys-D-Ala-D-Ala) + di-trans,poly-cis-Undecaprenyl phosphate <=> UMP + MurAc(oyl-L-Ala-D-gamma-Glu-L-Lys-D-Ala-D-Ala)-diphospho-undecaprenol (R05629, EC 2.7.8.13). Catalysed by phospho-N-acetylmuramoyl-pentapeptide-transferase: mraY (Q0N40_04040).
* MurAc(oyl-L-Ala-D-gamma-Glu-L-Lys-D-Ala-D-Ala)-diphospho-undecaprenol => Undecaprenyl-diphospho-N-acetylmuramoyl-(N-acetylglucosamine)-L-alanyl-gamma-D-glutamyl-L-lysyl-D-alanyl-D-alanine. MurAc(oyl-L-Ala-D-gamma-Glu-L-Lys-D-Ala-D-Ala)-diphospho-undecaprenol + UDP-N-acetyl-alpha-D-glucosamine <=> Undecaprenyl-diphospho-N-acetylmuramoyl-(N-acetylglucosamine)-L-alanyl-gamma-D-glutamyl-L-lysyl-D-alanyl-D-alanine + UDP (R05662, EC 2.4.1.227). Catalysed by UDP-N-acetylglucosamine--N-acetylmuramyl-(pentapeptide) pyrophosphoryl-undecaprenol N-acetylglucosamine transferase: murG (Q0N40_04055).
* Undecaprenyl-diphospho-N-acetylmuramoyl-(N-acetylglucosamine)-L-alanyl-gamma-D-glutamyl-L-lysyl-D-alanyl-D-alanine => Undecaprenyl-diphospho-N-acetylmuramoyl-(N-acetylglucosamine)-L-alanyl-D-isoglutaminyl-L-lysyl-D-alanyl-D-alanine. ATP + Undecaprenyl-diphospho-N-acetylmuramoyl-(N-acetylglucosamine)-L-alanyl-gamma-D-glutamyl-L-lysyl-D-alanyl-D-alanine + Ammonia <=> ADP + Orthophosphate + Undecaprenyl-diphospho-N-acetylmuramoyl-(N-acetylglucosamine)-L-alanyl-D-isoglutaminyl-L-lysyl-D-alanyl-D-alanine (R05030, EC 6.3.5.13). Catalysed by lipid II isoglutaminyl synthase (glutamine-hydrolysing): Q0N40_00890.
* UDP-N-acetylmuramoyl-L-alanyl-gamma-D-glutamyl-meso-2,6-diaminopimelate + D-Alanyl-D-alanine => UDP-N-acetylmuramoyl-L-alanyl-D-glutamyl-6-carboxy-L-lysyl-D-alanyl-D-alanine. ATP + UDP-N-acetylmuramoyl-L-alanyl-gamma-D-glutamyl-meso-2,6-diaminopimelate + D-Alanyl-D-alanine <=> ADP + Orthophosphate + UDP-N-acetylmuramoyl-L-alanyl-D-glutamyl-6-carboxy-L-lysyl-D-alanyl-D-alanine (R04617, EC 6.3.2.10). Catalysed by UDP-N-acetylmuramoyl-tripeptide--D-alanyl-D-alanine ligase: murF.
* UDP-N-acetylmuramoyl-L-alanyl-D-glutamyl-6-carboxy-L-lysyl-D-alanyl-D-alanine + di-trans,poly-cis-Undecaprenyl phosphate => Undecaprenyl-diphospho-N-acetylmuramoyl-L-alanyl-D-glutamyl-meso-2,6-diaminopimeloyl-D-alanyl-D-alanine. UDP-N-acetylmuramoyl-L-alanyl-D-glutamyl-6-carboxy-L-lysyl-D-alanyl-D-alanine + di-trans,poly-cis-Undecaprenyl phosphate <=> UMP + Undecaprenyl-diphospho-N-acetylmuramoyl-L-alanyl-D-glutamyl-meso-2,6-diaminopimeloyl-D-alanyl-D-alanine (R05630, EC 2.7.8.13). Catalysed by phospho-N-acetylmuramoyl-pentapeptide-transferase: mraY.
* Undecaprenyl-diphospho-N-acetylmuramoyl-L-alanyl-D-glutamyl-meso-2,6-diaminopimeloyl-D-alanyl-D-alanine => Undecaprenyl-diphospho-N-acetylmuramoyl-(N-acetylglucosamine)-L-alanyl-D-glutamyl-meso-2,6-diaminopimeloyl-D-alanyl-D-alanine. Undecaprenyl-diphospho-N-acetylmuramoyl-L-alanyl-D-glutamyl-meso-2,6-diaminopimeloyl-D-alanyl-D-alanine + UDP-N-acetyl-alpha-D-glucosamine <=> Undecaprenyl-diphospho-N-acetylmuramoyl-(N-acetylglucosamine)-L-alanyl-D-glutamyl-meso-2,6-diaminopimeloyl-D-alanyl-D-alanine + UDP (R05032, EC 2.4.1.227). Catalysed by UDP-N-acetylglucosamine--N-acetylmuramyl-(pentapeptide) pyrophosphoryl-undecaprenol N-acetylglucosamine transferase: murG.
